5-phospho-alpha-D-ribose 1-diphosphate biosynthesis in Paracoccus sulfuroxidans

Class: Metabolic intermediate biosynthesis. Proteins placed by automatic annotation (unreviewed entries).

Sub-pathway: 5-phospho-alpha-D-ribose 1-diphosphate from D-ribose 5-phosphate (route I)
Step 1 of 1: ribose-phosphate diphosphokinase (EC 2.7.6.1). Genes: prs (IQ24_02973, A0A562NHW4)
  D-ribose 5-phosphate + ATP = 5-phospho-alpha-D-ribose 1-diphosphate + AMP + H(+) [RHEA:15609]

Sub-pathway: 5-phospho-alpha-D-ribose 1-diphosphate from D-ribose 5-phosphate (route II)
Step 3 of 3: ribose 1,5-bisphosphate phosphokinase (EC 2.7.4.23). Genes: phnN (IQ24_00944, A0A562NY42)
  alpha-D-ribose 1,5-bisphosphate + ATP = 5-phospho-alpha-D-ribose 1-diphosphate + ADP [RHEA:20109]

Not placed at a step:
Member: phosphopentomutase (EC 5.4.2.7). Genes: deoB (IQ24_01567, A0A562NS72)
  2-deoxy-alpha-D-ribose 1-phosphate = 2-deoxy-D-ribose 5-phosphate [RHEA:27658]
  alpha-D-ribose 1-phosphate = D-ribose 5-phosphate [RHEA:18793]
